Protein homeostasis > autophagy > nucleation complexes > complex-II component VPS38/UVRAG
Hordeum vulgare, MapMan bin assignment (PLAZA 5.0)

Identifier: 19.3.2.6
Parent bin: Protein homeostasis > autophagy > nucleation complexes

Genes assigned to this bin (2):
- Horvu_MOREX_5H01G246200
- Horvu_MOREX_1H01G437000
